Propanoate metabolism - Streptomyces okerensis
KEGG pathway soke00640
Organism: Streptomyces okerensis (Prokaryotes > Bacteria > Actinomycetota > Streptomyces)
Genes are placed on KEGG's reference pathway by orthology. The organism may not use every step.
Only part of this genome's gene assignments is listed here.
Class: Metabolism > Carbohydrate metabolism

Reactions
3-Oxopropanoate => Acetyl-CoA. 3-Oxopropanoate + CoA + NAD+ <=> Acetyl-CoA + CO2 + NADH + H+ (R00705, EC 1.2.1.18, 1.2.1.27). Catalysed by malonate-semialdehyde dehydrogenase (acetylating) / methylmalonate-semialdehyde dehydrogenase: mmsA (ACE1N8_12560).
3-Oxopropanoate => Acetyl-CoA. 3-Oxopropanoate + CoA + NADP+ <=> Acetyl-CoA + CO2 + NADPH + H+ (R00706, EC 1.2.1.18). Catalysed by malonate-semialdehyde dehydrogenase (acetylating) / methylmalonate-semialdehyde dehydrogenase: mmsA.
(Z)-But-2-ene-1,2,3-tricarboxylate <=> (2S,3R)-3-Hydroxybutane-1,2,3-tricarboxylate. (2S,3R)-3-Hydroxybutane-1,2,3-tricarboxylate <=> (Z)-But-2-ene-1,2,3-tricarboxylate + H2O (R04425, EC 4.2.1.99). Catalysed by aconitate hydratase A / 2-methylisocitrate dehydratase: acnA (ACE1N8_28250).
Propanoyl phosphate <=> Propanoyl-CoA. Propanoyl-CoA + Orthophosphate <=> Propanoyl phosphate + CoA (R00921, EC 2.3.1.8). Catalysed by phosphate acetyltransferase: pta (ACE1N8_24835).
Thiamin diphosphate + 2-Oxobutanoate => 2-(alpha-Hydroxypropyl)thiamine diphosphate. 2-Oxobutanoate + Thiamin diphosphate <=> 2-(alpha-Hydroxypropyl)thiamine diphosphate + CO2 (R10996, EC 1.2.4.4). Catalysed by 2-oxoisovalerate dehydrogenase E1 component subunit alpha: pdhA (ACE1N8_17765), pdhA (ACE1N8_17840).
2-(alpha-Hydroxypropyl)thiamine diphosphate + Enzyme N6-(lipoyl)lysine <=> Enzyme N6-(S-propyldihydrolipoyl)lysine + Thiamin diphosphate (R10997, EC 1.2.4.4). Catalysed by 2-oxoisovalerate dehydrogenase E1 component subunit alpha: pdhA.
Enzyme N6-(dihydrolipoyl)lysine => Enzyme N6-(lipoyl)lysine. Enzyme N6-(dihydrolipoyl)lysine + NAD+ <=> Enzyme N6-(lipoyl)lysine + NADH + H+ (R07618, EC 1.8.1.4). Catalysed by dihydrolipoyl dehydrogenase: lpdA (ACE1N8_09585).
beta-Alanine <=> 3-Oxopropanoate. beta-Alanine + 2-Oxoglutarate <=> 3-Oxopropanoate + L-Glutamate (R00908, EC 2.6.1.19). Catalysed by 4-aminobutyrate aminotransferase / (S)-3-amino-2-methylpropionate transaminase / 5-aminovalerate transaminase: gabT (ACE1N8_26150).
(S)-Methylmalonate semialdehyde => Propanoyl-CoA. (S)-Methylmalonate semialdehyde + CoA + NAD+ <=> Propanoyl-CoA + CO2 + NADH + H+ (R00935, EC 1.2.1.27). Catalysed by malonate-semialdehyde dehydrogenase (acetylating) / methylmalonate-semialdehyde dehydrogenase: mmsA.
Succinate <=> Succinyl-CoA. ATP + Succinate + CoA <=> ADP + Orthophosphate + Succinyl-CoA (R00405, EC 6.2.1.5). Catalysed by succinyl-CoA synthetase alpha subunit: sucD (ACE1N8_21605); succinyl-CoA synthetase beta subunit: sucC (ACE1N8_21600).
